Pathway: Histidine metabolism - Xanthomonas indica
KEGG pathway xin00340
Organism: Xanthomonas indica (Prokaryotes > Bacteria > other Gammaproteobacteria > Xanthomonas)
Derived from the reference map by orthology, which does not show that the pathway is active here.
Only part of this genome's gene assignments is listed here.
Class: Metabolism > Amino acid metabolism

[Histidine biosynthesis, PRPP => histidine (module M00026, complete in this genome)]
Step 1: 5-Phospho-alpha-D-ribose 1-diphosphate <=> 1-(5-Phospho-D-ribosyl)-ATP. 1-(5-Phospho-D-ribosyl)-ATP + Diphosphate <=> ATP + 5-Phospho-alpha-D-ribose 1-diphosphate (R01071, EC 2.4.2.17). Catalysed by ATP phosphoribosyltransferase: hisG (Q7W82_12350).
Step 2: 1-(5-Phospho-D-ribosyl)-ATP => Phosphoribosyl-AMP. 1-(5-Phospho-D-ribosyl)-ATP + H2O <=> Phosphoribosyl-AMP + Diphosphate (R04035, EC 3.6.1.31). Catalysed by phosphoribosyl-AMP cyclohydrolase / phosphoribosyl-ATP pyrophosphohydrolase: hisIE (Q7W82_12385).
Step 3: Phosphoribosyl-AMP => 5-(5-Phospho-D-ribosylaminoformimino)-1-(5-phosphoribosyl)-imidazole-4-carboxamide. Phosphoribosyl-AMP + H2O <=> 5-(5-Phospho-D-ribosylaminoformimino)-1-(5-phosphoribosyl)-imidazole-4-carboxamide (R04037, EC 3.5.4.19). Catalysed by phosphoribosyl-AMP cyclohydrolase / phosphoribosyl-ATP pyrophosphohydrolase: hisIE.
Step 4: 5-(5-Phospho-D-ribosylaminoformimino)-1-(5-phosphoribosyl)-imidazole-4-carboxamide <=> N-(5'-Phospho-D-1'-ribulosylformimino)-5-amino-1-(5''-phospho-D-ribosyl)-4-imidazolecarboxamide (R04640, EC 5.3.1.16). Catalysed by phosphoribosylformimino-5-aminoimidazole carboxamide ribotide isomerase: hisA (Q7W82_12375).
Step 5: N-(5'-Phospho-D-1'-ribulosylformimino)-5-amino-1-(5''-phospho-D-ribosyl)-4-imidazolecarboxamide => D-erythro-1-(Imidazol-4-yl)glycerol 3-phosphate. N-(5'-Phospho-D-1'-ribulosylformimino)-5-amino-1-(5''-phospho-D-ribosyl)-4-imidazolecarboxamide + L-Glutamine <=> D-erythro-1-(Imidazol-4-yl)glycerol 3-phosphate + 1-(5'-Phosphoribosyl)-5-amino-4-imidazolecarboxamide + L-Glutamate (R04558, EC 4.3.2.10). Catalysed by imidazole glycerol-phosphate synthase subunit HisF: hisF (Q7W82_12380); imidazole glycerol-phosphate synthase subunit HisH: hisH (Q7W82_12370).
Step 6: D-erythro-1-(Imidazol-4-yl)glycerol 3-phosphate => 3-(Imidazol-4-yl)-2-oxopropyl phosphate. D-erythro-1-(Imidazol-4-yl)glycerol 3-phosphate <=> 3-(Imidazol-4-yl)-2-oxopropyl phosphate + H2O (R03457, EC 4.2.1.19). Catalysed by imidazoleglycerol-phosphate dehydratase / histidinol-phosphatase: hisB (Q7W82_12365).
Step 7: 3-(Imidazol-4-yl)-2-oxopropyl phosphate <=> L-Histidinol phosphate. Reaction R03243.
Step 8: L-Histidinol phosphate => L-Histidinol. L-Histidinol phosphate + H2O <=> L-Histidinol + Orthophosphate (R03013, EC 3.1.3.15). Catalysed by imidazoleglycerol-phosphate dehydratase / histidinol-phosphatase: hisB.
Step 9: L-Histidinol => L-Histidinal. L-Histidinol + NAD+ <=> L-Histidinal + NADH + H+ (R03012, EC 1.1.1.23). Catalysed by histidinol dehydrogenase: hisD (Q7W82_12355).
Step 10: L-Histidinal => L-Histidine. L-Histidinal + H2O + NAD+ <=> L-Histidine + NADH + H+ (R01163, EC 1.1.1.23). Catalysed by histidinol dehydrogenase: hisD.

[Histidine degradation, histidine => N-formiminoglutamate => glutamate (module M00045, complete in this genome)]
Step 1: L-Histidine => Urocanate. L-Histidine <=> Urocanate + Ammonia (R01168, EC 4.3.1.3). Catalysed by histidine ammonia-lyase: hutH (Q7W82_14235).
Step 2: Urocanate => 4-Imidazolone-5-propanoate. Reaction R02914.
Step 3: 4-Imidazolone-5-propanoate => N-Formimino-L-glutamate. 4-Imidazolone-5-propanoate + H2O <=> N-Formimino-L-glutamate (R02288, EC 3.5.2.7). Catalysed by imidazolonepropionase: hutI (Q7W82_14230).
Step 4: N-Formimino-L-glutamate => N-Formyl-L-glutamate. Reaction R02286.
Step 5: N-Formyl-L-glutamate => L-Glutamate. N-Formyl-L-glutamate + H2O <=> Formate + L-Glutamate (R00525, EC 3.5.1.68). Catalysed by N-formylglutamate deformylase: hutG (Q7W82_14240).

[Further reactions]
* L-Histidine => Hercynine. L-Histidine + 3 S-Adenosyl-L-methionine + H+ <=> Hercynine + 3 S-Adenosyl-L-homocysteine (R01169, EC 2.1.1.44). Catalysed by L-histidine Nalpha-methyltransferase: egtD (Q7W82_17900).
* N-Methylhistamine => Methylimidazole acetaldehyde. N-Methylhistamine + H2O + Oxygen <=> Methylimidazole acetaldehyde + Ammonia + Hydrogen peroxide (R04674, EC 1.4.3.4). Catalysed by monoamine oxidase: Q7W82_18760.

[Modules complete in this genome]
* Histidine biosynthesis, PRPP => histidine (M00026)
* Histidine degradation, histidine => N-formiminoglutamate => glutamate (M00045)
